# Propanoate metabolism - Mycoplasma haemocanis
KEGG pathway mhe00640
Organism: Mycoplasma haemocanis (Prokaryotes > Bacteria > Mycoplasmatota > Mycoplasma)
Genes are placed on KEGG's reference pathway by orthology. The organism may not use every step.
Only part of this genome's gene assignments is listed here.
Class: Metabolism > Carbohydrate metabolism

Reactions
* 2-Hydroxybutanoic acid <=> 2-Oxobutanoate. 2-Hydroxybutanoic acid + NAD+ <=> 2-Oxobutanoate + NADH + H+ (R01000, EC 1.1.1.27). Catalysed by L-lactate dehydrogenase: ldh (MHC_00305).
